L-isoleucine biosynthesis in Dichotomicrobium thermohalophilum

Class: Amino-acid biosynthesis. Proteins placed by automatic annotation (unreviewed entries).

Sub-pathway: 2-oxobutanoate from L-threonine
Step 1 of 1: L-serine ammonia-lyase (EC 4.3.1.17). Genes: BXY53_1888 (A0A397Q6U7)
  L-serine = pyruvate + NH4(+) [RHEA:19169]

Sub-pathway: 2-oxobutanoate from pyruvate
Step 1 of 3: (R)-citramalate synthase (EC 2.3.3.21). Genes: BXY53_2102 (A0A397PF14)
  pyruvate + acetyl-CoA + H2O = (3R)-citramalate + CoA + H(+) [RHEA:19045]

Sub-pathway: L-isoleucine from 2-oxobutanoate
Step 1 of 4: acetolactate synthase (EC 2.2.1.6). Genes: BXY53_1114 (A0A397Q500), BXY53_1115 (A0A397QD59)
  2 pyruvate + H(+) = (2S)-2-acetolactate + CO2 [RHEA:25249]
Step 2 of 4: ketol-acid reductoisomerase (NADP(+)) (EC 1.1.1.86); ketol-acid reductoisomerase [NAD(P)(+)] (EC 1.1.1.383). Genes: ilvC (BXY53_2400, A0A397PJ68)
  (2R)-2,3-dihydroxy-3-methylbutanoate + NADP(+) = (2S)-2-acetolactate + NADPH + H(+) [RHEA:22068]
  (2R,3R)-2,3-dihydroxy-3-methylpentanoate + NADP(+) = (S)-2-ethyl-2-hydroxy-3-oxobutanoate + NADPH + H(+) [RHEA:13493]
Step 3 of 4: dihydroxy-acid dehydratase (EC 4.2.1.9). Genes: ilvD (BXY53_2554, A0A397PG89)
  (2R)-2,3-dihydroxy-3-methylbutanoate = 3-methyl-2-oxobutanoate + H2O [RHEA:24809]
  (2R,3R)-2,3-dihydroxy-3-methylpentanoate = (S)-3-methyl-2-oxopentanoate + H2O [RHEA:27694]
Step 4 of 4: branched-chain-amino-acid transaminase (EC 2.6.1.42). Genes: ilvE (BXY53_1298, A0A397Q4C1)
  L-leucine + 2-oxoglutarate = 4-methyl-2-oxopentanoate + L-glutamate [RHEA:18321]
  L-valine + 2-oxoglutarate = 3-methyl-2-oxobutanoate + L-glutamate [RHEA:24813]
  L-isoleucine + 2-oxoglutarate = (S)-3-methyl-2-oxopentanoate + L-glutamate [RHEA:24801]
